Organism: Thiospirochaeta perfilievii P, genome GCF_008329945.1 (Spirochaetota); 11 of 21 orthologous groups of one pathway present.

- TufA, Translation elongation factor EF-Tu, a GTPase (COG0050): EW093_RS10680 (WP_149568395.1, 396 aa)
- Pth, Peptidyl-tRNA hydrolase (COG0193; EC 3.1.1.29): EW093_RS16510 (WP_149569454.1, 190 aa)
  an N-acyl-L-alpha-aminoacyl-tRNA + H2O = an N-acyl-L-amino acid + a tRNA + H(+)
- PrfA, Protein chain release factor RF1 (COG0216): EW093_RS04275 (WP_149567205.1, 354 aa)
- Efp, Translation elongation factor P (EF-P)/translation initiation factor 5A (eIF-5A) (COG0231): EW093_RS05755 (WP_149567477.1, 189 aa)
- Tsf, Translation elongation factor EF-Ts (COG0264): EW093_RS16025 (WP_149569364.1, 274 aa)
- InfC, Translation initiation factor IF-3 (COG0290): EW093_RS13980 (WP_149568996.1, 172 aa)
- InfA, Translation initiation factor IF-1 (COG0361): EW093_RS09935 (WP_149568256.1, 72 aa)
- FusA, Translation elongation factor EF-G, a GTPase (COG0480): EW093_RS00020 (WP_149566412.1, 675 aa), EW093_RS00350 (WP_149566475.1, 674 aa), EW093_RS09160 (WP_149568106.1, 695 aa)
- InfB, Translation initiation factor IF-2, a GTPase (COG0532): EW093_RS16860 (WP_246745053.1, 828 aa)
- PrfB, Protein chain release factor PrfB (COG1186): EW093_RS03480 (WP_149567056.1, 365 aa), EW093_RS09270 (WP_149568128.1, 138 aa)
- PrfC, Peptide chain release factor RF-3 (COG4108): EW093_RS13885 (WP_246745039.1, 360 aa), EW093_RS17710 (WP_246745117.1, 129 aa)
Not found in this genome: SUI1 (COG0023), SUI2 (COG1093), GCD2 (COG1184), eRF1 (COG1503), GCD7 (COG1601), TIF6 (COG1976), EFB1 (COG2092), SelB (COG3276), TEF1 (COG5256), GCD11 (COG5257)

Pathway or system: Translation factors.
